L-kynurenine degradation in Centropus unirufus

Class: Amino-acid degradation. Proteins placed by automatic annotation (unreviewed entries).

Sub-pathway: kynurenate from L-kynurenine
Step 1 of 2: kynurenine--oxoglutarate transaminase (EC 2.6.1.7); cysteine-S-conjugate beta-lyase (EC 4.4.1.13); kynurenine--glyoxylate transaminase (EC 2.6.1.63). Genes: Kyat3 (CENUNI_R09753, A0A7K4ZWH6)
  L-kynurenine + 2-oxoglutarate = kynurenate + L-glutamate + H2O [RHEA:65560]
  an S-substituted L-cysteine + H2O = a thiol + pyruvate + NH4(+) [RHEA:18121]
  L-kynurenine + glyoxylate = kynurenate + glycine + H2O [RHEA:65896]
  3-hydroxy-L-kynurenine + glyoxylate = xanthurenate + glycine + H2O [RHEA:65900]
